A KEGG organism pathway
Organism: Acaryochloris sp. 'Moss Beach' (Prokaryotes > Bacteria > Cyanobacteriota > Acaryochloris)
The steps and any description are KEGG's general ones. This genome's genes are matched to them by orthology.

## Reactions
* Phenylpyruvate <=> L-Phenylalanine. L-Phenylalanine + 2-Oxoglutarate <=> Phenylpyruvate + L-Glutamate (R00694, EC 2.6.1.1, 2.6.1.9). Catalysed by aspartate aminotransferase: HRE53_10200; histidinol-phosphate aminotransferase: hisC (HRE53_24670).
* Phenylpyruvate => 2-Hydroxyphenylacetate. Phenylpyruvate + Oxygen <=> 2-Hydroxyphenylacetate + CO2 (R01372, EC 1.13.11.27). Catalysed by 4-hydroxyphenylpyruvate dioxygenase: hppD (HRE53_20185).
* L-Phenylalanine => 2-Phenylacetamide. L-Phenylalanine + Oxygen <=> 2-Phenylacetamide + CO2 (R00698, EC 1.11.1.21). Catalysed by catalase-peroxidase: katG (HRE53_15315).

This pathway is Phenylalanine metabolism - Acaryochloris sp. 'Moss Beach'.
KEGG pathway acam00360
Class: Metabolism > Amino acid metabolism
